Protein neddylation in Pseudomassariella vexata

Class: Protein modification. Proteins placed by automatic annotation (unreviewed entries).

Other members. Genes: BCR38DRAFT_461207 (A0A1Y2DDW5), BCR38DRAFT_488493 (A0A1Y2DL65)
